# Biosynthesis of various other secondary metabolites - Polycladomyces abyssicola
KEGG pathway pabs00997
Organism: Polycladomyces abyssicola (Prokaryotes > Bacteria > Bacilli > Polycladomyces)
Projected from a reference pathway through KEGG orthologs, so not all of it need apply to this organism.
Class: Metabolism > Biosynthesis of other secondary metabolites

Reactions:
L-Serine => O-Phospho-L-serine. ATP + L-Serine <=> ADP + O-Phospho-L-serine (R12344, EC 2.7.1.225). Catalysed by L-serine kinase (ATP) / ParB family transcriptional regulator, heme-responsive regulator: sbnI (JIR001_05160).
O-Phospho-L-serine => N-[(2S)-2-Amino-2-carboxyethyl]-L-glutamate. O-Phospho-L-serine + L-Glutamate <=> N-[(2S)-2-Amino-2-carboxyethyl]-L-glutamate + Orthophosphate (R11705, EC 2.5.1.140). Catalysed by N-(2-amino-2-carboxyethyl)-L-glutamate synthase: sbnA (JIR001_05090).
N-[(2S)-2-Amino-2-carboxyethyl]-L-glutamate => L-2,3-Diaminopropanoate. N-[(2S)-2-Amino-2-carboxyethyl]-L-glutamate + NAD+ + H2O <=> 2-Oxoglutarate + L-2,3-Diaminopropanoate + NADH + H+ (R11655, EC 1.5.1.51). Catalysed by N-[(2S)-2-amino-2-carboxyethyl]-L-glutamate dehydrogenase: sbnB (JIR001_05100).
L-2,3-Diaminopropanoate => 2-[(L-Alanin-3-ylcarbamoyl)methyl]-2-hydroxybutanedioate. ATP + L-2,3-Diaminopropanoate + Citrate <=> AMP + Diphosphate + 2-[(L-Alanin-3-ylcarbamoyl)methyl]-2-hydroxybutanedioate (R12308, EC 6.3.2.54). Catalysed by L-2,3-diaminopropanoate---citrate ligase: sbnE (JIR001_05130).
2-[(L-Alanin-3-ylcarbamoyl)methyl]-2-hydroxybutanedioate => 2-[(2-Aminoethylcarbamoyl)methyl]-2-hydroxybutanedioate. 2-[(L-Alanin-3-ylcarbamoyl)methyl]-2-hydroxybutanedioate <=> 2-[(2-Aminoethylcarbamoyl)methyl]-2-hydroxybutanedioate + CO2 (R12309, EC 4.1.1.117). Catalysed by 2-[(L-alanin-3-ylcarbamoyl)methyl]-2-hydroxybutanedioate decarboxylase: JIR001_05150.
2-[(2-Aminoethylcarbamoyl)methyl]-2-hydroxybutanedioate => 2-[(L-Alanin-3-ylcarbamoyl)methyl]-3-(2-aminoethylcarbamoyl)-2-hydroxypropanoate. ATP + 2-[(2-Aminoethylcarbamoyl)methyl]-2-hydroxybutanedioate + L-2,3-Diaminopropanoate <=> AMP + Diphosphate + 2-[(L-Alanin-3-ylcarbamoyl)methyl]-3-(2-aminoethylcarbamoyl)-2-hydroxypropanoate (R12311, EC 6.3.2.55). Catalysed by 2-[(L-alanin-3-ylcarbamoyl)methyl]-3-(2-aminoethylcarbamoyl)-2-hydroxypropanoate/diaminobutyryl-citryl-ethanolamine synthase: JIR001_05140.
2-[(L-Alanin-3-ylcarbamoyl)methyl]-3-(2-aminoethylcarbamoyl)-2-hydroxypropanoate => Staphyloferrin B. ATP + 2-[(L-Alanin-3-ylcarbamoyl)methyl]-3-(2-aminoethylcarbamoyl)-2-hydroxypropanoate + 2-Oxoglutarate <=> AMP + Diphosphate + Staphyloferrin B (R12312, EC 6.3.2.56). Catalysed by staphyloferrin B/achromobactin synthase: JIR001_05110.
